Mismatch repair - Caldithrix abyssi
KEGG pathway caby03430
Organism: Caldithrix abyssi (Prokaryotes > Bacteria > Calditrichota > Caldithrix)
Derived from the reference map by orthology, which does not show that the pathway is active here.
Class: Genetic Information Processing > Replication and repair

Genes:
* ligA (Cabys_2710): ligA DNA ligase (NAD+) [K01972; EC 6.5.1.2]
* Cabys_2372: DNA polymerase-3 subunit alpha [K02337; EC 2.7.7.7]
* Cabys_2790: DNA polymerase III catalytic subunit, DnaE type [K02337; EC 2.7.7.7]
* Cabys_2: DNA polymerase III, beta subunit [K02338; EC 2.7.7.7]
* Cabys_74: DNA polymerase III, chi subunit [K02339; EC 2.7.7.7]
* Cabys_187: DNA polymerase III, delta subunit [K02340; EC 2.7.7.7]
* Cabys_714: DNA polymerase-3 subunit delta' [K02341; EC 2.7.7.7]
* Cabys_3271: DNA polymerase III, tau subunit [K02343; EC 2.7.7.7]
* Cabys_204: single-strand binding protein [K03111]
* mutS (Cabys_2847): mutS DNA mismatch repair protein MutS [K03555]
* mutL (Cabys_2190): mutL DNA mismatch repair protein MutL [K03572]
* xseA (Cabys_2692): xseA Exodeoxyribonuclease VII large subunit [K03601; EC 3.1.11.6]
* xseB (Cabys_2691): xseB Exodeoxyribonuclease VII small subunit [K03602; EC 3.1.11.6]
* Cabys_2794: DNA helicase-2 / ATP-dependent DNA helicase PcrA [K03657; EC 5.6.2.4]
* Cabys_73: exonuclease, DNA polymerase III, epsilon subunit family [K03657; EC 5.6.2.4]
* Cabys_768: DNA helicase-2 / ATP-dependent DNA helicase PcrA [K03657; EC 5.6.2.4]
* mutS2 (Cabys_1596): mutS2 DNA mismatch repair protein MutS2 [K07456]
* Cabys_2603: exonuclease RecJ [K07462; EC 3.1.-.-]
* Cabys_72: exonuclease RecJ [K07462; EC 3.1.-.-]
